Organism: Modicisalibacter muralis. Proteins placed by automatic annotation (unreviewed entries).

Member. Genes: SAMN05661010_01138 (A0A1G9ICT2)
  apo-[aryl-carrier protein] + CoA = holo-[aryl-carrier protein] + adenosine 3',5'-bisphosphate + H(+) [RHEA:48404]
  apo-[peptidyl-carrier protein] + CoA = holo-[peptidyl-carrier protein] + adenosine 3',5'-bisphosphate + H(+) [RHEA:46228]

Pathway: enterobactin biosynthesis (siderophore biosynthesis) in Modicisalibacter muralis.
